Organism: Thellungiella parvula
Source: TparvulaCyc enzyme list, placed on PMN pathways by enzyme name (computationally predicted pathway/genome database)

Steps:
1. quercetin + 3'-phosphoadenylyl-sulfate => H+ + adenosine 3',5'-bisphosphate + quercetin 3-sulfate (EC 2.8.2.25)
   enzyme: quercetin 3-sulfotransferase, encoded by TP4G22730, TP7G03310, TP1G12250, TP1G24360, TP1G35030, TP1G38860, TP2G14580
2. quercetin 3-sulfate + 3'-phosphoadenylyl-sulfate => adenosine 3',5'-bisphosphate + H+ + quercetin-3,3'-bissulfate (EC 2.8.2.26)
   no enzyme is linked to this step in the database
3. quercetin-3,3'-bissulfate + 3'-phosphoadenylyl-sulfate => adenosine 3',5'-bisphosphate + quercetin 3,3',7-trissulfate (EC 2.8.2.28)
   no enzyme is linked to this step in the database
4. quercetin 3,3',7-trissulfate + 3'-phosphoadenylyl-sulfate => adenosine 3',5'-bisphosphate + H+ + quercetin 3, 3', 4', 7-tetrasulfate
   no enzyme is linked to this step in the database
5. quercetin 3-sulfate + 3'-phosphoadenylyl-sulfate => adenosine 3',5'-bisphosphate + H+ + quercetin-3,4'-bissulfate (EC 2.8.2.27)
   no enzyme is linked to this step in the database
   follows step 1
6. quercetin-3,4'-bissulfate + 3'-phosphoadenylyl-sulfate => adenosine 3',5'-bisphosphate + quercetin 3, 4', 7-trisulfate
   no enzyme is linked to this step in the database
7. quercetin 3, 4', 7-trisulfate + 3'-phosphoadenylyl-sulfate => adenosine 3',5'-bisphosphate + H+ + quercetin 3, 3', 4', 7-tetrasulfate
   no enzyme is linked to this step in the database
8. S-adenosyl-L-methionine + quercetin => H+ + isorhamnetin + S-adenosyl-L-homocysteine (EC 2.1.1.42)
   enzyme: quercetin 3'-O-methyltransferase, encoded by TP_UN1438_001, TP7G24220, TP7G25640, TP7G25760, TP2G02660, TP6G16190, TP6G16210, TP_UN1014_001
   enzyme: quercetin 3-O-methyltransferase, encoded by TP1G28000
9. isorhamnetin + 3'-phosphoadenylyl-sulfate => adenosine 3',5'-bisphosphate + H+ + isorhamnetin 3-sulfate
   no enzyme is linked to this step in the database
10. isorhamnetin 3-sulfate + 3'-phosphoadenylyl-sulfate => H+ + adenosine 3',5'-bisphosphate + isorhamnetin 3, 4'-bisulfate
   no enzyme is linked to this step in the database

Genes (16): TP4G22730, TP7G03310, TP1G12250, TP1G24360, TP1G35030, TP1G38860, TP2G14580, TP_UN1438_001, TP7G24220, TP7G25640, TP7G25760, TP1G28000, TP2G02660, TP6G16190, TP6G16210, TP_UN1014_001

Pathway name: quercetin sulfate biosynthesis

Identifier: PWY-6199
Synonyms: quercetin sulphate biosynthesis
Pathway class: Flavonol Biosynthesis
Linked pathways: quercetin -> flavonol biosynthesis -> quercetin glycoside biosynthesis (Arabidopsis) -> methylquercetin biosynthesis
Evidence in the reference record: experimental
References: PMID 17095238, 1309801, 1741382, 16666908

Summary (from the reference record of this pathway):
Flavonoids are a class of plant secondary metabolites widely distributed in the plant kingdom. Over 10,000 flavonoids have been described in the literature [PMID 17587669]. They display important functions as attractants for pollinators, protective agents against UV light and various pathogens, antibiotics, and signal molecules involved in symbiosis with Rhizobia. Apart from their biological functions, they are also known for their antioxidant and anticancer and other bioactivities in humans. Flavonoids are usually found as water-soluble glycosides. However, the occurrence of methoxylated, acylated or sulfated derivatives of flavonoids have also been reported in plants. The presence of over 80 different flavonoids sulfates has been reported from various plant species. Enzymatic sulfonation of flavonoids is catalyzed by a family of sulfotransferases (STs) that transfer the sulfonate group of 3'-phosphoadenylyl-sulfate to the hydroxyl group of a flavonoid to produce a sulfate flavonoid ester.
